5-phospho-alpha-D-ribose 1-diphosphate biosynthesis in Pipistrellus kuhlii

Class: Metabolic intermediate biosynthesis. Proteins placed by automatic annotation (unreviewed entries).

Sub-pathway: 5-phospho-alpha-D-ribose 1-diphosphate from D-ribose 5-phosphate (route I)
Step 1 of 1: ribose-phosphate diphosphokinase (EC 2.7.6.1). Genes: mPipKuh1_014164 (A0A7J7V677)
  D-ribose 5-phosphate + ATP = 5-phospho-alpha-D-ribose 1-diphosphate + AMP + H(+) [RHEA:15609]

Not placed at a step:
Other members. Genes: mPipKuh1_014161 (A0A7J7T1B0), mPipKuh1_014163 (A0A7J7WE71), mPipKuh1_014162 (A0A7J8B3V1)
